Bacterial secretion system - Coriobacterium glomerans
KEGG pathway cgo03070
Organism: Coriobacterium glomerans (Prokaryotes > Bacteria > Actinomycetota > Coriobacterium)
The steps and any description are KEGG's general ones. This genome's genes are matched to them by orthology.
Only part of this genome's gene assignments is listed here.
Class: Environmental Information Processing > Membrane transport

## Genes
Corgl_0638: protein translocase subunit secA [K03070; EC 7.4.2.8]
Corgl_1373: preprotein translocase, SecE subunit [K03073]
Corgl_1049: signal recognition particle subunit FFH/SRP54 (srp54) [K03106; EC 3.6.5.4]
Corgl_1801: membrane protein insertase, YidC/Oxa1 family [K03217]
